A KEGG organism pathway
Organism: Aequorivita iocasae (Prokaryotes > Bacteria > Bacteroidota > Aequorivita)
Projected from a reference pathway through KEGG orthologs, so not all of it need apply to this organism.

Reaction sequence 1
1) 5-Phospho-alpha-D-ribose 1-diphosphate <=> 1-(5-Phospho-D-ribosyl)-ATP. 1-(5-Phospho-D-ribosyl)-ATP + Diphosphate <=> ATP + 5-Phospho-alpha-D-ribose 1-diphosphate (R01071, EC 2.4.2.17). Catalysed by ATP phosphoribosyltransferase: JK629_12420.
2) 1-(5-Phospho-D-ribosyl)-ATP => Phosphoribosyl-AMP. 1-(5-Phospho-D-ribosyl)-ATP + H2O <=> Phosphoribosyl-AMP + Diphosphate (R04035, EC 3.6.1.31). Catalysed by phosphoribosyl-AMP cyclohydrolase / phosphoribosyl-ATP pyrophosphohydrolase: JK629_12460.
3) Phosphoribosyl-AMP => 5-(5-Phospho-D-ribosylaminoformimino)-1-(5-phosphoribosyl)-imidazole-4-carboxamide. Phosphoribosyl-AMP + H2O <=> 5-(5-Phospho-D-ribosylaminoformimino)-1-(5-phosphoribosyl)-imidazole-4-carboxamide (R04037, EC 3.5.4.19). Catalysed by phosphoribosyl-AMP cyclohydrolase / phosphoribosyl-ATP pyrophosphohydrolase: JK629_12460.
4) 5-(5-Phospho-D-ribosylaminoformimino)-1-(5-phosphoribosyl)-imidazole-4-carboxamide <=> N-(5'-Phospho-D-1'-ribulosylformimino)-5-amino-1-(5''-phospho-D-ribosyl)-4-imidazolecarboxamide (R04640, EC 5.3.1.16). Catalysed by phosphoribosylformimino-5-aminoimidazole carboxamide ribotide isomerase: hisA (JK629_12445).
5) N-(5'-Phospho-D-1'-ribulosylformimino)-5-amino-1-(5''-phospho-D-ribosyl)-4-imidazolecarboxamide => D-erythro-1-(Imidazol-4-yl)glycerol 3-phosphate. N-(5'-Phospho-D-1'-ribulosylformimino)-5-amino-1-(5''-phospho-D-ribosyl)-4-imidazolecarboxamide + L-Glutamine <=> D-erythro-1-(Imidazol-4-yl)glycerol 3-phosphate + 1-(5'-Phosphoribosyl)-5-amino-4-imidazolecarboxamide + L-Glutamate (R04558, EC 4.3.2.10). Catalysed by imidazole glycerol-phosphate synthase subunit HisF: hisF (JK629_12455); imidazole glycerol-phosphate synthase subunit HisH: hisH (JK629_12440).
6) D-erythro-1-(Imidazol-4-yl)glycerol 3-phosphate => 3-(Imidazol-4-yl)-2-oxopropyl phosphate. D-erythro-1-(Imidazol-4-yl)glycerol 3-phosphate <=> 3-(Imidazol-4-yl)-2-oxopropyl phosphate + H2O (R03457, EC 4.2.1.19). Catalysed by imidazoleglycerol-phosphate dehydratase / histidinol-phosphatase: hisB (JK629_12435).
7) 3-(Imidazol-4-yl)-2-oxopropyl phosphate <=> L-Histidinol phosphate. L-Histidinol phosphate + 2-Oxoglutarate <=> 3-(Imidazol-4-yl)-2-oxopropyl phosphate + L-Glutamate (R03243, EC 2.6.1.9). Catalysed by histidinol-phosphate aminotransferase: hisC (JK629_12430).
8) L-Histidinol phosphate => L-Histidinol. L-Histidinol phosphate + H2O <=> L-Histidinol + Orthophosphate (R03013, EC 3.1.3.15). Catalysed by imidazoleglycerol-phosphate dehydratase / histidinol-phosphatase: hisB.
9) L-Histidinol => L-Histidinal. L-Histidinol + NAD+ <=> L-Histidinal + NADH + H+ (R03012, EC 1.1.1.23). Catalysed by histidinol dehydrogenase: hisD (JK629_12425).
10) L-Histidinal => L-Histidine. L-Histidinal + H2O + NAD+ <=> L-Histidine + NADH + H+ (R01163, EC 1.1.1.23). Catalysed by histidinol dehydrogenase: hisD.

Reaction sequence 2 (genes listed for only part of it)
1) L-Histidine => Urocanate. L-Histidine <=> Urocanate + Ammonia (R01168, EC 4.3.1.3). Catalysed by histidine ammonia-lyase: hutH (JK629_13045), JK629_06230.
2) Urocanate => 4-Imidazolone-5-propanoate. 4-Imidazolone-5-propanoate <=> Urocanate + H2O (R02914, EC 4.2.1.49). Catalysed by urocanate hydratase: JK629_08180.
3) 4-Imidazolone-5-propanoate => N-Formimino-L-glutamate. 4-Imidazolone-5-propanoate + H2O <=> N-Formimino-L-glutamate (R02288, EC 3.5.2.7). Catalysed by imidazolonepropionase: JK629_00050.
4) N-Formimino-L-glutamate => N-Formyl-L-glutamate. Reaction R02286. No gene is listed for this step.
5) N-Formyl-L-glutamate => L-Glutamate. Reaction R00525. No gene is listed for this step.
* Alternative to steps 4-5: N-Formimino-L-glutamate => L-Glutamate. N-Formimino-L-glutamate + H2O <=> L-Glutamate + Formamide (R02285, EC 3.5.3.8). Catalysed by formiminoglutamase: JK629_00055.

Further reactions
* L-Histidine => Hercynine. L-Histidine + 3 S-Adenosyl-L-methionine + H+ <=> Hercynine + 3 S-Adenosyl-L-homocysteine (R01169, EC 2.1.1.44). Catalysed by L-histidine Nalpha-methyltransferase: JK629_02930.
* Imidazole-4-acetaldehyde => Imidazole-4-acetate. Imidazole-4-acetaldehyde + NAD+ + H2O <=> Imidazole-4-acetate + NADH + H+ (R04065, EC 1.2.1.3). Catalysed by aldehyde dehydrogenase (NAD+): JK629_10405.

The pathway described above: Histidine metabolism - Aequorivita iocasae
KEGG pathway aic00340
Class: Metabolism > Amino acid metabolism

Modules complete in this genome
* Histidine biosynthesis, PRPP => histidine (M00026)
* Histidine degradation, histidine => N-formiminoglutamate => glutamate (M00045)
